# Vibrio cholerae infection - Kangiella koreensis
KEGG pathway kko05110
Organism: Kangiella koreensis (Prokaryotes > Bacteria > other Gammaproteobacteria > Kangiella)
The steps and any description are KEGG's general ones. This genome's genes are matched to them by orthology.
Class: Human Diseases > Infectious disease: bacterial

[Genes]
- Kkor_0311: peptidase M4 thermolysin [K08604; EC 3.4.24.25]
